MapMan bin: Photosynthesis > photophosphorylation > ATP synthase complex > assembly > assembly factor (CGL160)
Species: Brassica rapa
Database: MapMan bin assignment (PLAZA 5.0)
Identifier: 1.1.9.3.1
Parent bin: Photosynthesis > photophosphorylation > ATP synthase complex > assembly

Genes assigned to this bin (2):
- BraA03t11005Z
- BraA04t17899Z
